Organism: Mus musculus (translated from human by orthology)
Evidence: text mining, prediction, high-throughput screens or automatic expansion of pathway diagrams; not curated as such by hand

Text-mined or predicted regulation:
- Transcription factors without a cited paper, each regulates transcription of [this gene product]: Ccnt2, Cebpb, Egr1, Ep300, Tal1 [ENCODE-distal]; Cebpa, Ctcf, Foxa1, Hnf4a, Tfap2c [PAZAR, DoRothEA confidence D]; Eomes, Pou4f2 [ReMap, DoRothEA confidence D]; Gata2 [ENCODE-distal, PAZAR, DoRothEA confidence D]; Gata3 [JASPAR, PAZAR, DoRothEA confidence C]

Target: Frem1
Identifier: Q684R7
Protein name: FRAS1-related extracellular matrix protein 1